Entner-Doudoroff pathway in Caproicibacter fermentans 7D4C2

Genome GCF_014303955.1 (Clostridia); 1 of 1 orthologous groups present.

- Eda, 2-keto-3-deoxy-6-phosphogluconate aldolase (COG0800; EC 4.1.2.14): HCR03_RS00135 (WP_066649076.1, 208 aa), HCR03_RS02590 (WP_187036566.1, 211 aa), HCR03_RS03280 (WP_187036642.1, 318 aa)
